OPUNC04G18320 targets (part 5 of 7)
Oryza punctata, PlantRegMap

Method: promoter scan with the factor's binding motif, no further support

Genes with the motif in their promoter, continued:
OPUNC01G12780 OPUNC01G44410 OPUNC04G13670 OPUNC12G02640 OPUNC02G17660 OPUNC02G29090 OPUNC10G02630 OPUNC06G08990 OPUNC01G37260 OPUNC11G13790 OPUNC07G07800 OPUNC01G21180 OPUNC05G18180 OPUNC11G15990 OPUNC09G12910 OPUNC04G27460 OPUNC04G12960 OPUNC02G32310 OPUNC08G04860 OPUNC01G00200 OPUNC06G12060 OPUNC11G19190 OPUNC04G23450 OPUNC09G05250 OPUNC03G27900
OPUNC09G16690 EPlOPUG00000004846 OPUNC11G14830 OPUNC05G06210 OPUNC09G04170 OPUNC03G11900 OPUNC06G05060 OPUNC05G04030 OPUNC04G26680 OPUNC05G23590 OPUNC03G13900 OPUNC02G33660 OPUNC03G27080 EPlOPUG00000003129 OPUNC08G08830 EPlOPUG00000002075 OPUNC04G26860 OPUNC04G16280 OPUNC07G22010 OPUNC06G21270 OPUNC08G16420 OPUNC11G18910 OPUNC06G09870 OPUNC02G11520 OPUNC04G02170
OPUNC01G37420 OPUNC04G21870 OPUNC04G08170 OPUNC01G02820 OPUNC03G38000 OPUNC06G04630 OPUNC06G02170 OPUNC07G17990 OPUNC02G13130 OPUNC04G15120 OPUNC03G05510 OPUNC07G00680 OPUNC02G04830 OPUNC03G27690 OPUNC12G03730 OPUNC01G17990 OPUNC06G07580 OPUNC01G33140 OPUNC01G41820 OPUNC04G27600 OPUNC03G13170 OPUNC12G08730 OPUNC05G23810 OPUNC11G05290 OPUNC03G03970
OPUNC01G28980 OPUNC03G33230 OPUNC02G34260 OPUNC01G02220 OPUNC01G33570 OPUNC02G30200 OPUNC07G07240 OPUNC02G21430 OPUNC01G18390 OPUNC10G16950 OPUNC07G14040 OPUNC06G14770 OPUNC09G01390 OPUNC10G02340 OPUNC08G16120 OPUNC08G08310 OPUNC02G18880 OPUNC06G18180 OPUNC02G21610 OPUNC07G03490 OPUNC01G31430 OPUNC06G25370 OPUNC09G16440 OPUNC07G00670 OPUNC12G18320
OPUNC05G06390 OPUNC12G16030 OPUNC12G02780 OPUNC09G05860 OPUNC11G13110 OPUNC11G12860 OPUNC02G06920 OPUNC07G20150 OPUNC06G00820 OPUNC01G20340 OPUNC07G09690 OPUNC08G18680 OPUNC12G17460 OPUNC02G24040 OPUNC11G04660 OPUNC03G18380 OPUNC04G25260 OPUNC11G07750 OPUNC01G43960 EPlOPUG00000004963 OPUNC02G00640 OPUNC10G07680 OPUNC12G13020 OPUNC08G12850 OPUNC12G00050
OPUNC07G23730 OPUNC02G27800 EPlOPUG00000003123 OPUNC05G15950 OPUNC02G05680 OPUNC08G18850 OPUNC01G13820 OPUNC11G12420 OPUNC02G08830 OPUNC10G12210 OPUNC01G39180 OPUNC07G25450 OPUNC08G03390 OPUNC05G15530 OPUNC02G25030 OPUNC03G16580 OPUNC03G30240 OPUNC09G08980 OPUNC03G02630 OPUNC06G05870 OPUNC04G04390 OPUNC04G25070 OPUNC05G22170 OPUNC03G05670 OPUNC04G20910
OPUNC08G17980 OPUNC06G08620 OPUNC01G30190 OPUNC08G01010 OPUNC04G12790 OPUNC03G08670 OPUNC04G16610 OPUNC11G16340 OPUNC02G05100 OPUNC03G32820 OPUNC08G03210 OPUNC03G31740 GATA OPUNC12G09100 OPUNC03G01530 OPUNC01G21330 OPUNC03G01580 OPUNC05G11400 OPUNC08G02970 OPUNC11G17360 OPUNC12G09980 OPUNC03G23110 OPUNC08G14450 OPUNC07G03990 OPUNC02G17460
OPUNC04G10280 OPUNC01G37390 OPUNC05G06620 OPUNC06G10910 OPUNC01G25330 OPUNC09G16390 OPUNC02G29760 OPUNC05G16140 OPUNC01G31110 OPUNC07G05150 OPUNC01G21870 OPUNC07G03890 OPUNC10G03970 OPUNC09G11930 OPUNC02G22660 OPUNC08G12680 OPUNC08G17680 OPUNC03G33790 EPlOPUG00000003919 OPUNC05G22220 OPUNC12G00910 OPUNC09G14960 OPUNC08G16320 OPUNC12G10580 OPUNC02G32160
OPUNC06G04290 OPUNC06G24960 OPUNC02G28700 OPUNC06G03040 OPUNC03G11810 OPUNC01G44390 OPUNC03G05540 OPUNC05G18190 OPUNC03G22450 OPUNC05G13840 OPUNC06G09990 OPUNC02G17390 OPUNC09G04930 OPUNC10G17850 OPUNC01G42920 OPUNC01G04980 OPUNC06G02890 OPUNC01G27040 OPUNC03G32800 OPUNC09G11540 OPUNC11G10540 OPUNC08G01540 OPUNC04G22820 OPUNC02G34720 OPUNC01G21070
OPUNC12G14190 OPUNC01G20030 OPUNC05G18680 OPUNC04G00650 OPUNC10G17460 OPUNC03G06140 OPUNC04G14350 OPUNC02G29260 OPUNC09G02500 OPUNC04G27760 OPUNC11G01130 OPUNC09G00330 EPlOPUG00000004765 OPUNC09G01960 OPUNC01G10270 OPUNC06G12120 OPUNC03G31670 OPUNC07G00290 OPUNC04G26480 OPUNC06G13120 OPUNC06G16720 OPUNC12G01280 OPUNC06G24030 OPUNC12G11730 OPUNC04G18350
OPUNC03G33320 OPUNC03G12680 OPUNC07G01980 OPUNC01G26490 OPUNC01G24580 OPUNC11G12880 OPUNC10G00710 OPUNC01G29770 OPUNC07G17700 OPUNC04G10930 OPUNC01G02700 OPUNC02G17210 OPUNC01G30260 OPUNC07G14500 OPUNC02G16790 OPUNC06G19070 OPUNC11G11370 OPUNC06G25540 OPUNC09G06290 OPUNC06G05650 OPUNC02G34440 OPUNC10G06270 OPUNC10G11920 OPUNC05G05660 OPUNC11G00450
OPUNC07G21660 OPUNC11G16150 OPUNC01G43310 OPUNC08G09900 OPUNC07G20170 OPUNC01G03680 OPUNC02G33960 OPUNC05G17110 OPUNC06G13230 OPUNC02G26870 OPUNC01G06850 OPUNC02G01120 OPUNC01G37470 OPUNC03G38770 OPUNC02G20200 OPUNC08G06970 OPUNC03G07000 EPlOPUG00000003270 OPUNC03G17220 OPUNC11G02960 OPUNC01G40220 OPUNC02G24580 OPUNC11G02760 OPUNC03G38370 EPlOPUG00000000131
OPUNC05G16290 OPUNC03G37060 OPUNC04G00400 OPUNC02G07060 OPUNC03G11130 OPUNC12G10490 OPUNC07G01910 OPUNC12G08950 OPUNC01G33420 OPUNC02G15140 OPUNC06G11630 OPUNC02G15730 OPUNC02G18350 OPUNC06G22480 OPUNC09G04630 OPUNC11G08610 OPUNC06G04540 OPUNC11G13980 OPUNC02G31460 OPUNC11G16660 OPUNC11G19090 OPUNC11G01070 OPUNC06G01140 OPUNC01G06880 OPUNC03G07120
OPUNC06G02710 OPUNC01G10250 OPUNC03G31170 OPUNC09G14240 OPUNC10G15770 OPUNC03G07090 OPUNC10G11830 OPUNC03G16220 OPUNC04G15520 OPUNC03G01910 OPUNC03G25420 OPUNC04G09040 OPUNC03G20970 OPUNC01G22700 OPUNC01G29780 OPUNC01G05640 OPUNC07G17370 OPUNC07G23850 OPUNC03G22240 OPUNC07G07620 OPUNC01G12100 OPUNC11G04490 OPUNC11G10120 OPUNC12G14210 OPUNC10G08260
OPUNC12G06720 OPUNC01G33380 OPUNC01G27830 OPUNC12G04400 OPUNC08G15520 OPUNC06G04310 OPUNC02G12630 OPUNC01G11080 OPUNC03G38430 OPUNC12G12140 OPUNC03G37790 OPUNC03G34830 OPUNC02G17990 OPUNC05G25650 OPUNC02G00240 OPUNC01G42420 OPUNC06G22800 OPUNC02G21100 OPUNC07G00340 EPlOPUG00000003483 OPUNC05G22550 OPUNC09G09940 OPUNC04G16720 OPUNC08G12690 EPlOPUG00000004893
OPUNC06G18880 OPUNC02G16930 OPUNC06G10590 OPUNC03G02450 OPUNC05G02900 OPUNC08G10580 OPUNC11G10860 OPUNC11G16780 OPUNC01G12710 OPUNC02G20640 EPlOPUG00000000377 OPUNC06G19040 OPUNC01G27280 OPUNC12G00380 OPUNC08G00140 OPUNC10G12380 OPUNC11G03940 OPUNC01G18070 OPUNC03G32740 OPUNC03G20550 OPUNC12G12090 OPUNC06G22750 OPUNC09G00030 OPUNC01G14600 OPUNC08G00200
OPUNC08G02770 OPUNC11G02890 OPUNC02G29510 OPUNC06G00510 OPUNC01G20900 OPUNC06G16980 OPUNC08G08200 OPUNC02G31590 OPUNC03G34740 OPUNC02G13240 OPUNC02G00710 OPUNC02G24690 OPUNC07G04510 OPUNC08G01680 OPUNC02G16550 OPUNC06G11490 PURA OPUNC05G09180 OPUNC01G11110 OPUNC10G12010 OPUNC02G20690 OPUNC01G06300 OPUNC06G03280 OPUNC05G17720 OPUNC11G15880
OPUNC10G11720 OPUNC12G05120 OPUNC06G09570 OPUNC06G07350 OPUNC02G24260 OPUNC10G12100 OPUNC02G28980 OPUNC04G23140 OPUNC01G20500 OPUNC01G01710 OPUNC03G33040 OPUNC12G16200 OPUNC10G16490 OPUNC08G08500 OPUNC03G29340 OPUNC12G17680 OPUNC03G31910 OPUNC11G04160 OPUNC09G06100 OPUNC07G23840 OPUNC09G17280 OPUNC09G04320 OPUNC03G20150 OPUNC02G05870 OPUNC03G30590
OPUNC10G08220 OPUNC06G16750 OPUNC07G05020 EPlOPUG00000003581 OPUNC01G38200 OPUNC07G24070 OPUNC06G25910 OPUNC07G15180 OPUNC01G37460 OPUNC09G07880 OPUNC10G10720 OPUNC02G02610 OPUNC10G02290 OPUNC07G25310 OPUNC03G09780 OPUNC01G40010 OPUNC01G40540 OPUNC08G17270 OPUNC03G27290 OPUNC07G01550 OPUNC08G21310 OPUNC02G04840 OPUNC07G21640 OPUNC02G02420 OPUNC03G01000
EPlOPUG00000002490 OPUNC06G08770 OPUNC03G18640 OPUNC03G16360 OPUNC08G12580 OPUNC04G14780 OPUNC12G17830 OPUNC01G23290 OPUNC09G00480 OPUNC01G35480 OPUNC12G18560 OPUNC04G03370 OPUNC01G41200 OPUNC01G41250 OPUNC09G08830 OPUNC01G30050 OPUNC01G25610 OPUNC05G08450 OPUNC06G22720 OPUNC04G01890 OPUNC03G07630 OPUNC04G01270 OPUNC10G07400 OPUNC06G18730 OPUNC02G24070
OPUNC04G24090 OPUNC01G29930 OPUNC06G11580 OPUNC12G08420 OPUNC07G04210 OPUNC02G18610 OPUNC01G41370 OPUNC04G04480 OPUNC12G17350 OPUNC01G39490 OPUNC03G29450 OPUNC08G02650 OPUNC08G01190 OPUNC06G20220 OPUNC12G08060 OPUNC03G03090 OPUNC07G17930 OPUNC09G04870 OPUNC02G23310 OPUNC03G12340 OPUNC11G08990 OPUNC04G20610 OPUNC03G10520 OPUNC10G09290 OPUNC07G20040
OPUNC10G09130 OPUNC02G23290 OPUNC02G14790 OPUNC03G18400 OPUNC12G03490 EPlOPUG00000002840 EPlOPUG00000000467 OPUNC07G21120 OPUNC03G16470 OPUNC09G10490 OPUNC04G18890 OPUNC01G23020 OPUNC02G02720 OPUNC10G11680 OPUNC05G01200 OPUNC01G28730 OPUNC05G16850 OPUNC01G10770 OPUNC08G00920 OPUNC05G12670 OPUNC06G23400 OPUNC06G23880 OPUNC04G19150 OPUNC05G24330 OPUNC11G03170
OPUNC05G25090 OPUNC10G17040 OPUNC09G04370 OPUNC09G17750 OPUNC03G33650 OPUNC12G06320 OPUNC04G23610 OPUNC03G14660 OPUNC04G13740 OPUNC05G19730 OPUNC11G04730 OPUNC03G19600 OPUNC02G33040 OPUNC12G11930 OPUNC06G06760 OPUNC06G08450 OPUNC10G16170 OPUNC03G30940 OPUNC08G06270 OPUNC04G26660 OPUNC07G22940 OPUNC02G07360 OPUNC04G05030 OPUNC09G08510 OPUNC09G01200
OPUNC08G12270 OPUNC12G16550 OPUNC01G00470 OPUNC05G11740 EPlOPUG00000001233 OPUNC08G14620 OPUNC01G01610 OPUNC12G11720 OPUNC08G00910 OPUNC04G10890 OPUNC07G09530 OPUNC04G08990 OPUNC02G26880 OPUNC06G14650 OPUNC05G20260 OPUNC06G10040 OPUNC07G18360 OPUNC07G10680 OPUNC12G04460 OPUNC12G14520 OPUNC01G42560 OPUNC01G26250 OPUNC03G27570 OPUNC07G16270 OPUNC01G42360
OPUNC02G25420 OPUNC09G03460 OPUNC07G21500 OPUNC02G34420 OPUNC02G27330 OPUNC08G21340 OPUNC03G02640 EPlOPUG00000001998 OPUNC09G05380 OPUNC10G18170 OPUNC02G20780 OPUNC04G16210 OPUNC02G09110 OPUNC01G35870 OPUNC01G44210 OPUNC05G01530 OPUNC08G00090 OPUNC01G04350 OPUNC10G05510 OPUNC03G26600 OPUNC11G01270 OPUNC05G05300 OPUNC08G04710 OPUNC06G07280 OPUNC02G02360
EPlOPUG00000000650 OPUNC02G12300 OPUNC03G27700 OPUNC07G17650 OPUNC06G06980 OPUNC05G15350 OPUNC12G11850 OPUNC01G11260 OPUNC04G06940 OPUNC10G06620 OPUNC03G35630 OPUNC03G08980 OPUNC01G03350 OPUNC06G23700 EPlOPUG00000000170 EPlOPUG00000001825 OPUNC11G14560 OPUNC03G21080 OPUNC03G12570 OPUNC05G21670 OPUNC06G24680 OPUNC04G04030 OPUNC07G10250 OPUNC05G25150 OPUNC03G12410
OPUNC06G23380 OPUNC09G17620 EPlOPUG00000003777 OPUNC10G05850 OPUNC09G03820 OPUNC11G13910 OPUNC02G26170 OPUNC09G17780 OPUNC10G05200 OPUNC04G02210 OPUNC02G20730 OPUNC06G07830 OPUNC03G31120 OPUNC04G12250 OPUNC07G19240 OPUNC03G32070 OPUNC08G16720 OPUNC06G19370 OPUNC01G36370 OPUNC06G23660 OPUNC01G13410 OPUNC03G28570 OPUNC01G41580 OPUNC07G25050 OPUNC09G09720
OPUNC05G00140 OPUNC05G08040 OPUNC04G13400 OPUNC04G27190 OPUNC03G21000 OPUNC05G07290 OPUNC05G10530 OPUNC06G00050 OPUNC07G06210 OPUNC01G10890 OPUNC03G13440 OPUNC11G14100 OPUNC09G18740 OPUNC10G08470 OPUNC05G20550 OPUNC03G22760 OPUNC12G17950 OPUNC01G44490 OPUNC11G13840 OPUNC10G16010 OPUNC06G12230 OPUNC10G01180 OPUNC02G20630 OPUNC01G43360 OPUNC12G07950
OPUNC06G00430 OPUNC03G07560 OPUNC09G00290 OPUNC04G24870 OPUNC11G19310 OPUNC03G05870 OPUNC02G31250 EPlOPUG00000002645 OPUNC06G19980 OPUNC02G05400 OPUNC05G22620 OPUNC09G10190 OPUNC03G11390 OPUNC01G04470 OPUNC10G15240 OPUNC10G16890 OPUNC05G24550 OPUNC02G20090 OPUNC07G25510 OPUNC12G17180 EPlOPUG00000003236 OPUNC10G15360 OPUNC04G00950 OPUNC08G16610 OPUNC01G33650
OPUNC12G12540 OPUNC09G07560 OPUNC07G03930 OPUNC12G15570 OPUNC02G17330 OPUNC01G40510 OPUNC06G23210 OPUNC02G02030 OPUNC09G15200 OPUNC05G25330 OPUNC08G07870 OPUNC07G21760 OPUNC08G16550 OPUNC11G01610 OPUNC03G18350 OPUNC01G19460 OPUNC11G09340 OPUNC01G16760 OPUNC11G10960 OPUNC01G09800 OPUNC04G02310 OPUNC11G15270 OPUNC05G18960 OPUNC07G22090 EPlOPUG00000003344
OPUNC07G24580 OPUNC11G04350 OPUNC03G06540 OPUNC01G17230 OPUNC11G02140 OPUNC09G06440 OPUNC01G07300 OPUNC03G16690 OPUNC06G04690 OPUNC04G27750 OPUNC08G15090 OPUNC01G30090 OPUNC09G16190 EPlOPUG00000000824 OPUNC02G19640 OPUNC07G10620 OPUNC04G12770 OPUNC02G18320 OPUNC02G03850 OPUNC07G21250 OPUNC11G19690 OPUNC11G17290 OPUNC04G00320 OPUNC01G00250 OPUNC03G25860
OPUNC09G16270 OPUNC02G07980 OPUNC05G25080 OPUNC12G15100 OPUNC03G12370 EPlOPUG00000001103 OPUNC05G10370 OPUNC11G17610 EPlOPUG00000002025 OPUNC08G11930 OPUNC01G03540 OPUNC07G20850 OPUNC01G37630 OPUNC03G36220 OPUNC03G00840 OPUNC06G07930 OPUNC04G00900 OPUNC05G06840 OPUNC12G17030 OPUNC12G03970 OPUNC02G32900 OPUNC01G18980 OPUNC04G06900 OPUNC11G19510 OPUNC05G11730
OPUNC03G30420 OPUNC08G12460 OPUNC03G37810 OPUNC03G05110 OPUNC12G18470 OPUNC10G18050 OPUNC02G29180 OPUNC03G05640 OPUNC03G25770 OPUNC03G32590 OPUNC10G07460 EPlOPUG00000000543 OPUNC02G11000 OPUNC03G27350 OPUNC05G01510 OPUNC03G31390 OPUNC06G05280 OPUNC07G05340 OPUNC12G15050 OPUNC03G33720 OPUNC09G15540 OPUNC11G04150 OPUNC02G01090 OPUNC09G12130 OPUNC01G37170
OPUNC07G05790 OPUNC05G03150 OPUNC09G14800 OPUNC04G12540 OPUNC05G16980 OPUNC05G09460 OPUNC07G17840 OPUNC01G27340 OPUNC09G12630 OPUNC10G16660 OPUNC07G02770 OPUNC01G13300 OPUNC10G05590 OPUNC08G17440 OPUNC11G05530 OPUNC12G03420 OPUNC07G03800 OPUNC03G29800 OPUNC12G04310 OPUNC01G22490 OPUNC09G16570 OPUNC05G10120 OPUNC01G31170 OPUNC01G41060 OPUNC05G17050
OPUNC01G20390 OPUNC04G22790 EPlOPUG00000000674 OPUNC04G21050 OPUNC10G10450 OPUNC11G17130 OPUNC06G03680 OPUNC06G18300 OPUNC09G09700 OPUNC04G09540 OPUNC07G22440 OPUNC04G18700 OPUNC12G16430 OPUNC08G21650 OPUNC02G24080 OPUNC02G34560 OPUNC12G16680 OPUNC06G25750 OPUNC08G12830 OPUNC07G23710 OPUNC09G02450 OPUNC06G19860 OPUNC03G13310 OPUNC05G23820 OPUNC10G11400
OPUNC02G01250 OPUNC01G28760 OPUNC03G36770 OPUNC05G20470 OPUNC12G10620 OPUNC11G12160 OPUNC02G32930 OPUNC06G16800 OPUNC01G26720 OPUNC05G01840 OPUNC12G10300 OPUNC10G06120 OPUNC03G24840 OPUNC03G07330 OPUNC02G29620 OPUNC08G21250 OPUNC07G10790 OPUNC04G14470 OPUNC04G06230 OPUNC01G44090 OPUNC10G12440 EPlOPUG00000002775 OPUNC01G31600 OPUNC03G24540 OPUNC07G18450
OPUNC02G29380 OPUNC03G35210 OPUNC11G18610 OPUNC02G14630 OPUNC01G38260 OPUNC07G09370 OPUNC08G18640 OPUNC10G02280 OPUNC06G23600 OPUNC02G22450 OPUNC03G00540 OPUNC03G15000 OPUNC09G09430 OPUNC09G16310 OPUNC07G13760 OPUNC03G11820 OPUNC10G17740 OPUNC08G07120 OPUNC03G15610 OPUNC09G18390 OPUNC04G05450 OPUNC02G23600 OPUNC04G27350 OPUNC09G14100 OPUNC03G03860
OPUNC03G09430 OPUNC05G11040 OPUNC08G11560 OPUNC08G01700 OPUNC03G20420 OPUNC05G16340 OPUNC10G17310 OPUNC03G13790 OPUNC07G22770 OPUNC02G31180 OPUNC07G11890 OPUNC07G07630 OPUNC12G04710 OPUNC01G26950 OPUNC11G11400 OPUNC12G08020 OPUNC07G12150 OPUNC08G15470 OPUNC10G11630 OPUNC08G20640 OPUNC06G13520 OPUNC05G01440 OPUNC06G00120 OPUNC02G01300 OPUNC09G13680
OPUNC03G35830 OPUNC06G17160 OPUNC06G04590 OPUNC02G26930 OPUNC07G13080 OPUNC03G34720 OP_Ba0089L24.30 OPUNC05G14340 OPUNC03G24760 OPUNC01G43740 OPUNC10G08240 EPlOPUG00000001755 OPUNC02G24310 OPUNC10G06250 OPUNC04G19140 OPUNC08G03040 OPUNC06G14890 OPUNC01G15340 OPUNC03G06320 OPUNC06G08360 OPUNC08G03270 OPUNC02G08430 OPUNC08G16830 OPUNC07G13910 OPUNC12G15850
OPUNC10G12180 OPUNC03G27070 OPUNC02G11210 OPUNC01G35750 OPUNC02G11450 OPUNC10G07870 OPUNC01G25580 OPUNC09G08910 OPUNC06G07700 OPUNC06G08120 OPUNC10G09650 OPUNC08G03970 OPUNC06G00900 EPlOPUG00000004523 OPUNC11G04220 OPUNC02G12790 OPUNC01G11810 OPUNC08G09760 OPUNC08G17780 OPUNC01G04460 OPUNC06G18910 OPUNC03G23120 OPUNC10G10580 OPUNC05G23940 OPUNC05G18590
OPUNC06G15610 OPUNC09G00010 OPUNC10G13710 OPUNC04G06600 OPUNC10G11780 OPUNC07G18060 OPUNC01G20270 OPUNC07G02850 OPUNC05G14910 OPUNC07G13330 OPUNC12G02010 OPUNC12G16320 OPUNC07G18310 OPUNC04G16570 OPUNC02G03830 OPUNC05G06630 OPUNC02G33420 OPUNC04G07810 OPUNC01G44450 OPUNC09G06560 OPUNC12G00670 OPUNC04G11480 OPUNC03G20680 OPUNC02G32060 OPUNC08G08380
OPUNC04G16390 OPUNC01G07400 OPUNC10G02610 OPUNC05G17380 OPUNC10G13190 OPUNC08G17000 OPUNC05G15300 OPUNC03G27710 OPUNC08G11220 OPUNC02G33440 OPUNC05G23180 OPUNC11G06650 OPUNC05G23720 OPUNC07G12790 OPUNC08G17420 OPUNC05G07760 OPUNC10G06180 OPUNC08G03150 OPUNC04G19800 OPUNC10G15580 OPUNC10G07650 OPUNC07G06140 OPUNC02G28340 OPUNC07G09780 OPUNC08G07790
OPUNC03G10300 OPUNC05G09760 OPUNC08G10960 OPUNC03G29280 OPUNC05G23110 OPUNC07G10570 OPUNC12G01620 OPUNC07G04340 OPUNC02G29920 OPUNC07G05370 OPUNC04G11410 OPUNC03G04370 OPUNC06G06290 OPUNC06G03450 OPUNC01G41590 OPUNC12G00430 OPUNC07G18140 EPlOPUG00000000078 OPUNC09G09890 OPUNC01G01860 OPUNC05G02830 OPUNC01G01130 OPUNC05G00290 OPUNC04G21410 OPUNC03G34850
OPUNC12G16130 OPUNC05G21490 OPUNC01G05520 OPUNC02G04340 OPUNC03G20190 OPUNC09G15550 OPUNC02G34600 OPUNC02G29880 OPUNC10G15650 OPUNC10G00260 OPUNC03G01390 OPUNC10G16070 OPUNC02G31630 OPUNC04G22610 OPUNC01G16270 OPUNC03G17900 OPUNC09G11750 OPUNC11G20080 EPlOPUG00000002807 OPUNC05G07910 OPUNC09G03360 OPUNC01G11010 EPlOPUG00000000618 OPUNC12G09200 OPUNC02G01830
OPUNC02G18330 OPUNC10G05660 OPUNC04G09120 OPUNC04G19220 OPUNC05G03500 OPUNC08G12110 OPUNC09G17890 OPUNC03G21110 OPUNC01G39440 OPUNC03G27930 OPUNC11G16300 OPUNC10G12050 OPUNC01G11020 OPUNC01G09440 OPUNC01G44000 OPUNC02G13600 OPUNC11G17690 OPUNC05G24720 OPUNC09G13670 OPUNC06G11530 OPUNC04G17480 OPUNC03G12220 OPUNC05G25780 OPUNC02G04960 OPUNC06G19770
OPUNC08G09610 OPUNC01G29090 OPUNC06G02810 OPUNC12G02610 OPUNC03G03800 OPUNC06G12560 OPUNC08G17010 OPUNC02G14310 OPUNC05G06410 OPUNC11G05640 OPUNC06G05510 EPlOPUG00000002181 OPUNC11G04060 OPUNC06G05010 OPUNC06G23750 OPUNC02G04040 OPUNC01G29430 OPUNC12G08290 OPUNC07G23600 OPUNC08G21520 OPUNC06G17130 OPUNC03G18970 OPUNC01G24740 OPUNC05G25280 OPUNC02G08340
OPUNC03G33300 OPUNC03G00790 OPUNC10G05420 EPlOPUG00000000788 OPUNC03G20240 OPUNC11G14940 OPUNC05G12790 OPUNC04G09800 OPUNC08G18230 OPUNC03G29490 OPUNC06G20540 OPUNC09G16160 OPUNC03G11060 OPUNC01G35960 OPUNC03G14460 OPUNC10G14080 OPUNC02G00300 OPUNC06G24640 OPUNC11G17250 OPUNC02G35130 OPUNC04G22120 OPUNC12G07710 OPUNC08G06780 OPUNC04G11890 OPUNC03G13520
OPUNC07G07290 OPUNC04G12330 OPUNC08G13110 OPUNC11G14920 OPUNC02G31030 OPUNC02G30400 OPUNC01G30670 OPUNC08G13180 OPUNC12G08580 OPUNC07G07160 OPUNC01G28140 OPUNC12G06360 OPUNC04G04220 OPUNC02G04300 OPUNC05G10980 OPUNC09G17440 OPUNC12G03410 OPUNC02G15600 OPUNC10G02640 OPUNC12G16420 OPUNC02G26230 OPUNC05G08550 OPUNC03G28170 OPUNC08G19150 OPUNC04G15500
OPUNC07G23290 OPUNC09G02990 OPUNC06G18310 OPUNC02G20290 OPUNC02G11900 OPUNC09G05670 OPUNC02G27460 EPlOPUG00000002975 OPUNC02G34270 OPUNC07G08700 OPUNC08G05910 OPUNC11G13500 OPUNC09G11910 OPUNC03G01770 OPUNC06G13630 OPUNC01G09190 OPUNC06G05240 OPUNC09G14120 OPUNC11G17800 EPlOPUG00000002912 OPUNC03G01890 OPUNC07G07530 OPUNC03G03070 OPUNC10G13430 OPUNC04G03120
OPUNC03G32490 OPUNC10G17050 OPUNC02G32480 OPUNC05G01600 OPUNC09G03800 OPUNC10G10010 OPUNC01G21150 OPUNC04G08360 OPUNC05G04320 OPUNC08G09470 OPUNC02G23620 OPUNC09G13080 OPUNC01G02290 OPUNC01G40750 OPUNC01G14200 OPUNC08G19860 OPUNC03G00680 OPUNC01G31540 OPUNC04G16060 OPUNC04G12160 OPUNC03G34470 OPUNC06G11060 OPUNC02G19220 OPUNC01G04870 OPUNC09G15180
OPUNC08G04880 OPUNC03G30980 OPUNC10G12890 OPUNC02G03110 OPUNC06G18620 OPUNC08G10690 OPUNC11G17940 OPUNC01G36180 OPUNC03G28310 OPUNC12G16080 OPUNC11G02090 OPUNC02G11790 OPUNC04G11600 OPUNC12G13330 OPUNC05G07570 OPUNC07G06420 OPUNC10G12820 OPUNC03G17180 OPUNC07G06100 OPUNC03G14310 OPUNC07G02420 OPUNC04G00310 OPUNC06G11070 OPUNC10G06080 OPUNC08G16140
OPUNC04G04040 OPUNC03G23030 OPUNC03G01340 OPUNC05G14460 OPUNC04G06170 OPUNC09G09180 OPUNC02G15720 OPUNC02G19270 OPUNC03G20920 OPUNC08G06530 OPUNC11G10850 OPUNC01G19090 OPUNC04G28160 OPUNC05G19240 OPUNC04G24430 OPUNC06G20660 OPUNC07G06900 OPUNC09G07950 OPUNC02G02190 OPUNC01G27850 OPUNC02G11950 OPUNC05G08950 OPUNC05G01590 OPUNC01G36070 OPUNC12G02090
OPUNC08G21240 OPUNC09G07940 OPUNC01G34570 OPUNC02G14800 OPUNC03G06770 OPUNC11G14280 OPUNC07G13030 OPUNC01G06380 OPUNC12G04060 OPUNC05G21090 OPUNC12G17050 OPUNC09G06240 OPUNC03G32750 OPUNC06G04530 OPUNC06G08100 OPUNC07G22360 OPUNC08G19710 OPUNC01G18140 OPUNC06G01020 OPUNC03G36550 OPUNC04G16040 OPUNC06G06280 OPUNC07G13060 OPUNC02G00320 OPUNC05G21040
OPUNC11G12680 OPUNC03G34760 EPlOPUG00000000021 OPUNC07G19780 OPUNC03G18710 OPUNC01G19060 LSM5 OPUNC02G24990 OPUNC01G30960 OPUNC09G02540 OPUNC12G09700 OPUNC01G04440 OPUNC04G14250 OPUNC02G16310 OPUNC08G12430 OPUNC03G29570 OPUNC09G10950 OPUNC10G14810 EPlOPUG00000004000 OPUNC07G03210 OPUNC11G05870 OPUNC08G02870 OPUNC01G19610 OPUNC04G08450 OPUNC05G19640
OPUNC04G27280 OPUNC04G27830 OPUNC06G09760 OPUNC12G13460 OPUNC10G12880 OPUNC11G14520 OPUNC06G12900 OPUNC07G18740 OPUNC02G10970 OPUNC02G06470 OPUNC01G35860 OPUNC07G07640 OPUNC06G20050 EPlOPUG00000001676 OPUNC06G21780 OPUNC07G18230 OPUNC06G01180 OPUNC06G08900 OPUNC07G20970 OPUNC04G11090 OPUNC12G11990 OPUNC07G14930 OPUNC08G03100 OPUNC05G03100 OPUNC01G14830
OPUNC08G18870 OPUNC02G23160 OPUNC11G15410 OPUNC02G03730 OPUNC06G22950 OPUNC07G07170 OPUNC08G20820 OPUNC03G36020 OPUNC12G01600 OPUNC03G19820 OPUNC03G37910 OPUNC03G03430 OPUNC02G15740 OPUNC05G24500 OPUNC12G13880 OPUNC02G13780 OPUNC08G13670 OPUNC04G02760 OPUNC03G02270 OPUNC12G15380 OPUNC03G11230 OPUNC07G25650 OPUNC02G35180 OPUNC11G04550 OPUNC10G10940
OPUNC07G01610 OPUNC12G07550 OPUNC03G28420 OPUNC01G07140 OPUNC03G27820 OPUNC05G23450 OPUNC04G22930 OPUNC04G17980 OPUNC02G05080 OPUNC11G07450 OPUNC01G39600 OPUNC01G04080 OPUNC07G06930 OPUNC04G26270 OPUNC12G03240 OPUNC12G14000 OPUNC02G31780 OPUNC09G06880 OPUNC07G22670 OPUNC01G08740 OPUNC03G09070 OPUNC01G36850 OPUNC02G01340 OPUNC01G04290 OPUNC09G13070
OPUNC07G02590 OPUNC01G03850 OPUNC10G14480 OPUNC04G09050 OPUNC07G22470 OPUNC02G10340 OPUNC12G06330 OPUNC03G33840 OPUNC11G04190 OPUNC02G30380 OPUNC09G05580 OPUNC05G25240 OPUNC01G22650 OPUNC08G21720 OPUNC02G15980 OPUNC02G27450 OPUNC09G12490 OPUNC04G27530 OPUNC08G02810 OPUNC07G20110 OPUNC01G05070 OPUNC02G25890 OPUNC12G04990 OPUNC03G30450 OPUNC02G30700
OPUNC03G05200 OPUNC08G06650 OPUNC01G07090 OPUNC01G04480 OPUNC10G09420 OPUNC08G17280 OPUNC02G03910 EPlOPUG00000002443 OPUNC12G16490 OPUNC01G19180 OPUNC06G07150 OPUNC06G21310 OPUNC03G19350 OPUNC08G20880 OPUNC03G11370 OPUNC01G28460 OPUNC07G07930 OPUNC02G17860 OPUNC09G16060 OPUNC02G28220 OPUNC07G03820 OPUNC10G17340 OPUNC07G10350 OPUNC10G17670 OPUNC07G04300
OPUNC02G09840 OPUNC01G04780 OPUNC07G18100 OPUNC07G16090 OPUNC01G08860 OPUNC07G07610 OPUNC03G34960 OPUNC08G03160 OPUNC04G15380 OPUNC07G05820 OPUNC06G21740 OPUNC03G07670 OPUNC06G16360 OPUNC12G11290 OPUNC03G10850 OPUNC09G15440 OPUNC11G11480 OPUNC01G21800 OPUNC06G07010 OPUNC01G29210 OPUNC02G17260 OPUNC01G38230 OPUNC08G00720 OPUNC10G12370 OPUNC09G03200
OPUNC03G19520 OPUNC03G28840 OPUNC08G17520 OPUNC12G00560 OPUNC07G25600 OPUNC01G04100 OPUNC09G00100 OPUNC02G32330 EPlOPUG00000003343 OPUNC12G00160 OPUNC02G05320 OPUNC06G21620 OPUNC04G00740 OPUNC01G02990 OPUNC04G13890 OPUNC02G11300 OPUNC07G10010 OPUNC03G11630 OPUNC10G15830 OPUNC04G24620 OPUNC03G23300 OPUNC07G22100 OPUNC05G17860 OPUNC05G22360 OPUNC11G16690
OPUNC01G26100 OPUNC11G11650 OPUNC02G00970 OPUNC11G11320 OPUNC11G07560 EPlOPUG00000002549 OPUNC05G23070 OPUNC02G05090 OPUNC04G07120 OPUNC06G18530 OPUNC01G03410 OPUNC06G23190 EPlOPUG00000002209 OPUNC06G05410 OPUNC08G18750 EPlOPUG00000004664 OPUNC03G04810 OPUNC06G07160 OPUNC02G24320 OPUNC08G14880 OPUNC04G25730 OPUNC04G18530 OPUNC06G15860 OPUNC06G18430 OPUNC08G20300
OPUNC01G27060 OPUNC06G18020 OPUNC03G14390 OPUNC01G29160 OPUNC05G22210 OPUNC12G15780 OPUNC04G26070 OPUNC07G18390 OPUNC08G03260 OPUNC02G07620 OPUNC12G00340 OPUNC06G08650 OPUNC06G22730 OPUNC10G03710 OPUNC03G16870 OPUNC03G03810 OPUNC05G09020 OPUNC12G13180 OPUNC08G08880 OPUNC06G23260 OPUNC02G01510 OPUNC10G13750 OPUNC04G23050 OPUNC08G16710 OPUNC07G02310
OPUNC04G02040 OPUNC07G08560 OPUNC05G17750 OPUNC01G39520 OPUNC01G23490 OPUNC11G11030 OPUNC04G19810 OPUNC02G15610 OPUNC09G15690 OPUNC01G44180 OPUNC03G15180 OPUNC05G21700 OPUNC07G00350 OPUNC03G28630 OPUNC06G01840 OPUNC02G25160 OPUNC01G20640 OPUNC07G07000 OPUNC11G12890 OPUNC04G17150 OPUNC08G03430 OPUNC09G06630 OPUNC03G12970 OPUNC01G41500 OPUNC02G35160
OPUNC06G15750 OPUNC12G01900 OPUNC01G33620 OPUNC01G29710 OPUNC01G34790 OPUNC09G09550 OPUNC02G23880 OPUNC11G18380 OPUNC04G25590 OPUNC03G18290 OPUNC09G08680 OPUNC05G06340 OPUNC04G07110 OPUNC08G11370 OPUNC04G06890 OPUNC03G24380 OPUNC08G07300 OPUNC07G01750 OPUNC03G11990 OPUNC10G12430 OPUNC09G12210 OPUNC06G08850 OPUNC03G09060 OPUNC01G13470 OPUNC11G12440
OPUNC03G07310 OPUNC01G40480 EPlOPUG00000004132 OPUNC05G03190 OPUNC08G20240 OPUNC03G14090 OPUNC07G18030 OPUNC02G24370 OPUNC05G10160 OPUNC12G09330 OPUNC04G19720 OPUNC02G27770 OPUNC07G09410 OPUNC10G05270 OPUNC03G34870 OPUNC03G32780 OPUNC02G34340 OPUNC07G20280 OPUNC02G06720 OPUNC08G14840 OPUNC05G05290 OPUNC07G21650 OPUNC09G06220 OPUNC05G22390 OPUNC08G20810
OPUNC04G17200 OPUNC11G17070 OPUNC01G38410 OPUNC06G12150 OPUNC01G05660 OPUNC12G15510 OPUNC12G08600 OPUNC02G11080 OPUNC09G15660 OPUNC01G40210 OPUNC03G25170 OPUNC05G06790 OPUNC10G11280 OPUNC09G16980 OPUNC04G21400 OPUNC12G03790 OPUNC07G15800 OPUNC03G31250 OPUNC02G02240 OPUNC11G20060 OPUNC07G20500 OPUNC03G06120 OPUNC07G24850 OPUNC03G10790 OPUNC11G08090
OPUNC02G00410 OPUNC07G20060 OPUNC09G01340 EPlOPUG00000004923 OPUNC07G19300 EPlOPUG00000004042 OPUNC10G03720 EPlOPUG00000003229 OPUNC01G02530 OPUNC07G22350 OPUNC04G18230 EPlOPUG00000000219 OPUNC02G23790 OPUNC01G02020 OPUNC02G32850 OPUNC06G15080 OPUNC03G24280 OPUNC03G33080 OPUNC03G37170 OPUNC04G03490 OPUNC07G22300 OPUNC05G06230 OPUNC02G15040 OPUNC01G37820 OPUNC02G04930
OPUNC03G28760 OPUNC12G00620 OPUNC02G01170 OPUNC01G16990 OPUNC06G04740 OPUNC07G04270 OPUNC02G34010 OPUNC01G22840 OPUNC06G09220 OPUNC03G02480 OPUNC08G00330 OPUNC04G01020 OPUNC12G17370 OPUNC01G37640 OPUNC10G08290 OPUNC04G11620 OPUNC05G14420 OPUNC04G23310 OPUNC03G11180 OPUNC03G12450 OPUNC05G11020 OPUNC09G07510 OPUNC06G12300 OPUNC05G13100 OPUNC10G03220
OPUNC01G19830 OPUNC08G05980 OPUNC03G32220 OPUNC06G09260 OPUNC05G11370 OPUNC09G09520 OPUNC05G06380 OPUNC02G27910 OPUNC12G06960 OPUNC01G02100 OPUNC04G14650 OPUNC06G20990 OPUNC07G08720 OPUNC01G41000 OPUNC08G13430 OPUNC03G29120 OPUNC08G20450 OPUNC06G16540 OPUNC06G18720 OPUNC02G02280 OPUNC01G33820 OPUNC12G08610 OPUNC03G24470 OPUNC06G24390 OPUNC02G06570
OPUNC08G12060 OPUNC07G23000 OPUNC01G25800 OPUNC05G13380 OPUNC03G14760 OPUNC02G15840 OPUNC09G15400 OPUNC01G22440 OPUNC04G07870 OPUNC02G09810 OPUNC08G18170 OPUNC10G13290 OPUNC09G08950 OPUNC02G34330 OPUNC04G22450 OPUNC06G09650 OPUNC06G21210 OPUNC04G04640 OPUNC03G37330 OPUNC02G18560 OPUNC02G06540 OPUNC07G02450 OPUNC04G10910 OPUNC02G04630 OPUNC05G17540
OPUNC10G13340 OPUNC01G01910 OPUNC09G01620 OPUNC01G01500 OPUNC01G11620 OPUNC03G36960 OPUNC10G17800 OPUNC02G23070 OPUNC01G31690 OPUNC12G03940 OPUNC11G17470 OPUNC04G02270 OPUNC05G05500 OPUNC09G03750 OPUNC10G02700 OPUNC05G07680 OPUNC01G29540 OPUNC01G33410 OPUNC07G24980 OPUNC05G25200 OPUNC12G16530 OPUNC02G18370 OPUNC07G07190 OPUNC07G22690 OPUNC02G24880
OPUNC07G09090 OPUNC02G14940 OPUNC03G28880 OPUNC02G01810 OPUNC01G19310 OPUNC04G23010 OPUNC04G11960 OPUNC02G20510 OPUNC09G08920 OPUNC07G11920 OPUNC10G10470 OPUNC03G30710 OPUNC03G34200 OPUNC11G15780 OPUNC06G06130 OPUNC02G17100 OPUNC06G25780 OPUNC03G04140 OPUNC04G15850 OPUNC09G05780 OPUNC02G16180 EPlOPUG00000004907 OPUNC01G08030 OPUNC06G09730 OPUNC03G29620
OPUNC09G16290 OPUNC07G04800 OPUNC03G01900 OPUNC12G10400 OPUNC06G24040 OPUNC03G32760 OPUNC09G08530 OPUNC04G11150 OPUNC12G02120 OPUNC05G03140 OPUNC11G19330 OPUNC11G04360 OPUNC01G39200 OPUNC11G09500 OPUNC05G14760 OPUNC12G15770 OPUNC01G06050 OPUNC05G13750 OPUNC07G19480 OPUNC05G03350 OPUNC04G12720 OPUNC10G09730 OPUNC06G00980 OPUNC07G10300 OPUNC01G02280
OPUNC06G21720 EPlOPUG00000003462 OPUNC09G13910 OPUNC04G12990 OPUNC12G14740 OPUNC10G04050 OPUNC01G11880 OPUNC12G02290 OPUNC05G22730 OPUNC08G04320 OPUNC09G12370 OPUNC10G03880 OPUNC01G01210 OPUNC07G00620 OPUNC03G36730 OPUNC01G08560 OPUNC08G10000 OPUNC01G21350 OPUNC06G19880 OPUNC03G26700 OPUNC10G09060 OPUNC09G17460 OPUNC07G11120 OPUNC08G07280 OPUNC02G21480
EPlOPUG00000002452 OPUNC07G12280 OPUNC10G03650 OPUNC01G10210 OPUNC07G17860 OPUNC01G24330 OPUNC08G08070 EPlOPUG00000001361 OPUNC04G11790 OPUNC03G05660 OPUNC08G07170 OPUNC05G22250 OPUNC01G43820 OPUNC01G42650 OPUNC02G11180 OPUNC02G30960 OPUNC02G26250 OPUNC07G12880 OPUNC08G15200 OPUNC04G25870 OPUNC02G02690 OPUNC02G07610 OPUNC03G38750 OPUNC06G10560 OPUNC12G12860
OPUNC09G17760 OPUNC09G07100 OPUNC07G20720 OPUNC02G11160 OPUNC01G34220 OPUNC01G43350 OPUNC09G00800 OPUNC02G27300 OPUNC01G05960 OPUNC02G14490 OPUNC01G24120 OPUNC08G17340 OPUNC08G06360 OPUNC07G05920 OPUNC03G25530 OPUNC09G05130 OPUNC11G05590 OPUNC01G28560 OPUNC10G09830 OPUNC03G30000 OPUNC12G14570 OPUNC10G13350 OPUNC11G09060 OPUNC07G23230 OPUNC01G23340
OPUNC05G05250 OPUNC09G15340 OPUNC04G04860 OPUNC04G15410 OPUNC02G15120 OPUNC05G17870 OPUNC12G04940 OPUNC02G18050 OPUNC05G01480 OPUNC09G07390 OPUNC01G44870 OPUNC01G27290 OPUNC07G01490 OPUNC01G42240 OPUNC05G19230 OPUNC05G05030 OPUNC02G09740 OPUNC01G06330 OPUNC08G15300 OPUNC08G18050 OPUNC07G16650 OPUNC01G20210 OPUNC01G39110 OPUNC01G37200 OPUNC01G39680
OPUNC11G07490 OPUNC03G28050 OPUNC12G02530 OPUNC05G03680 OPUNC02G25480 OPUNC01G09710 OPUNC10G14630 OPUNC05G14750 OPUNC03G16430 OPUNC08G14340 OPUNC09G07300 OPUNC03G29890 OPUNC05G08620 OPUNC06G05890 OPUNC07G15760 OPUNC04G27810 OPUNC02G03780 OPUNC08G09790 OPUNC08G01810 OPUNC08G06060 OPUNC04G17870 OPUNC01G42720 OPUNC01G08490 OPUNC01G38840 OPUNC04G20220
OPUNC05G00870 OPUNC03G28980 OPUNC07G07310 OPUNC04G15310 OPUNC07G22290 OPUNC07G22560 OPUNC03G35750 OPUNC11G06360 OPUNC05G17290 OPUNC02G21020 OPUNC06G03380 OPUNC02G18380 OPUNC05G05900 OPUNC01G29130 OPUNC11G13400 OPUNC05G01130 OPUNC09G18660 OPUNC09G10620 OPUNC02G11580 OPUNC12G18190 EPlOPUG00000001637 OPUNC06G11190 OPUNC02G25790 OPUNC11G08020 OPUNC09G09030
